Organism: Cardamine hirsuta
Source: MapMan bin assignment (PLAZA 5.0)

Genes assigned to this bin (1):
- CARHR147720

MapMan bin: Protein modification > phosphorylation > TKL protein kinase superfamily > RLCK-IX receptor-like protein kinase families > receptor-like protein kinase (RLCK-IXa)
Identifier: 18.4.1.39.1
Parent bin: Protein modification > phosphorylation > TKL protein kinase superfamily > RLCK-IX receptor-like protein kinase families
